Organism: Barnesiella viscericola DSM 18177. Proteins placed by automatic annotation (unreviewed entries).

Sub-pathway: L-isoleucine from 2-oxobutanoate
Step 1 of 4: acetolactate synthase (EC 2.2.1.6). Genes: BARVI_03490 (W0EMF0), BARVI_03495 (W0ESD0)
  2 pyruvate + H(+) = (2S)-2-acetolactate + CO2 [RHEA:25249]
Step 3 of 4: dihydroxy-acid dehydratase (EC 4.2.1.9). Genes: ilvD (BARVI_03485, W0ES53)
  (2R)-2,3-dihydroxy-3-methylbutanoate = 3-methyl-2-oxobutanoate + H2O [RHEA:24809]
  (2R,3R)-2,3-dihydroxy-3-methylpentanoate = (S)-3-methyl-2-oxopentanoate + H2O [RHEA:27694]
Step 4 of 4: branched-chain-amino-acid transaminase (EC 2.6.1.42). Genes: BARVI_08775 (W0EPY9)
  L-isoleucine + 2-oxoglutarate = (S)-3-methyl-2-oxopentanoate + L-glutamate [RHEA:24801]
  L-valine + 2-oxoglutarate = 3-methyl-2-oxobutanoate + L-glutamate [RHEA:24813]
  L-leucine + 2-oxoglutarate = 4-methyl-2-oxopentanoate + L-glutamate [RHEA:18321]

Not placed at a step:
Other members. Genes: BARVI_03505 (W0ER45)

Pathway: L-isoleucine biosynthesis (amino-acid biosynthesis) in Barnesiella viscericola DSM 18177.
